Organism: Actinidia chinensis
Source: MapMan bin assignment (PLAZA 5.0)

A1 (20):
Actinidia02182, Actinidia10118, Actinidia10851, Actinidia10950, Actinidia12144, Actinidia12644, Actinidia13437, Actinidia16342, Actinidia20221, Actinidia21157, Actinidia21414, Actinidia23654, Actinidia24937, Actinidia25895, Actinidia26799, Actinidia27610, Actinidia29382, Actinidia32935, Actinidia35567, Actinidia35888

A2 (25):
Actinidia00756, Actinidia09136, Actinidia11848, Actinidia14016, Actinidia15255, Actinidia16118, Actinidia16504, Actinidia16509, Actinidia21115, Actinidia22612, Actinidia22613, Actinidia23011, Actinidia23013, Actinidia23257, Actinidia23258, Actinidia23259, Actinidia24793, Actinidia29863, Actinidia32450, Actinidia36505, Actinidia38050, Actinidia38275, Actinidia38542, Actinidia38850, Actinidia39738

C (5):
Actinidia06964, Actinidia18341, Actinidia21599, Actinidia25159, Actinidia31754

D (11):
Actinidia00192, Actinidia01754, Actinidia09024, Actinidia09580, Actinidia15465, Actinidia15674, Actinidia15993, Actinidia18634, Actinidia35542, Actinidia35676, Actinidia40304

MapMan bin: Lipid metabolism > lipid degradation > phospholipase activities
Identifier: 5.7.2
Parent bin: Lipid metabolism > lipid degradation
Child terms with annotated genes: Lipid metabolism > lipid degradation > phospholipase activities > phospholipase A1 activities (20); Lipid metabolism > lipid degradation > phospholipase activities > phospholipase A2 activities (25); Lipid metabolism > lipid degradation > phospholipase activities > phospholipase C activities (5); Lipid metabolism > lipid degradation > phospholipase activities > phospholipase D activities (11)
